A KEGG organism pathway
Organism: Breoghania sp. L-A4 (Prokaryotes > Bacteria > Alphaproteobacteria > Breoghania)
Projected from a reference pathway through KEGG orthologs, so not all of it need apply to this organism.

Reaction sequence 1
(1) L-Glutamate => N-Acetyl-L-glutamate. Acetyl-CoA + L-Glutamate <=> CoA + N-Acetyl-L-glutamate (R00259, EC 2.3.1.1). Catalysed by glutamate N-acetyltransferase / amino-acid N-acetyltransferase: argJ (D1F64_21105).
(2) N-Acetyl-L-glutamate => N-Acetyl-L-glutamate 5-phosphate. ATP + N-Acetyl-L-glutamate <=> ADP + N-Acetyl-L-glutamate 5-phosphate (R02649, EC 2.7.2.8). Catalysed by acetylglutamate kinase: argB (D1F64_03120).
(3) N-Acetyl-L-glutamate 5-phosphate => N-Acetyl-L-glutamate 5-semialdehyde. N-Acetyl-L-glutamate 5-semialdehyde + Orthophosphate + NADP+ <=> N-Acetyl-L-glutamate 5-phosphate + NADPH + H+ (R03443, EC 1.2.1.38). Catalysed by N-acetyl-gamma-glutamyl-phosphate reductase: argC (D1F64_22550).
(4) N-Acetyl-L-glutamate 5-semialdehyde => N-Acetylornithine. N-Acetylornithine + 2-Oxoglutarate <=> N-Acetyl-L-glutamate 5-semialdehyde + L-Glutamate (R02283, EC 2.6.1.11). Catalysed by acetylornithine/N-succinyldiaminopimelate aminotransferase: D1F64_05595.
(5) N-Acetylornithine <=> L-Ornithine. N-Acetylornithine + L-Glutamate <=> L-Ornithine + N-Acetyl-L-glutamate (R02282, EC 2.3.1.35). Catalysed by glutamate N-acetyltransferase / amino-acid N-acetyltransferase: argJ.

Reaction sequence 2
(1) Carbamoyl phosphate + L-Ornithine => L-Citrulline. Carbamoyl phosphate + L-Ornithine <=> Orthophosphate + L-Citrulline (R01398, EC 2.1.3.3). Catalysed by ornithine carbamoyltransferase: argF (D1F64_05600), argF (D1F64_17655).
(2) L-Citrulline + L-Aspartate => N-(L-Arginino)succinate. ATP + L-Citrulline + L-Aspartate <=> AMP + Diphosphate + N-(L-Arginino)succinate (R01954, EC 6.3.4.5). Catalysed by argininosuccinate synthase: D1F64_00680, D1F64_07590.
(3) N-(L-Arginino)succinate => L-Arginine + Fumarate. N-(L-Arginino)succinate <=> Fumarate + L-Arginine (R01086, EC 4.3.2.1). Catalysed by argininosuccinate lyase: argH (D1F64_00080).

Reaction sequence 3 (genes listed for only part of it)
(1) Ammonia => L-Glutamine. ATP + L-Glutamate + Ammonia <=> ADP + Orthophosphate + L-Glutamine (R00253, EC 6.3.1.2). Catalysed by glutamine synthetase: D1F64_02000, D1F64_03620, glnA (D1F64_13185), D1F64_18685.
(2) L-Glutamine => Carbamoyl phosphate. 2 ATP + L-Glutamine + HCO3- + H2O <=> 2 ADP + Orthophosphate + L-Glutamate + Carbamoyl phosphate (R00575, EC 6.3.5.5). Catalysed by carbamoyl-phosphate synthase large subunit: D1F64_21245.
(3) Carbamoyl phosphate => L-Citrulline. Reaction R01398 (argF), as in step 1 of reaction sequence 2.
(4) L-Citrulline => N-(L-Arginino)succinate. Reaction R01954 (D1F64_00680, D1F64_07590), as in step 2 of reaction sequence 2.
(5) N-(L-Arginino)succinate => L-Arginine. Reaction R01086 (argH), as in step 3 of reaction sequence 2.
(6) L-Arginine => CO2 + Ammonia. Reaction R13308. No gene is listed for this step.

Further reactions
- L-Glutamine => Ammonia. L-Glutamine + H2O <=> L-Glutamate + Ammonia (R00256, EC 3.5.1.2, 6.3.5.5). Catalysed by glutaminase: D1F64_19150; carbamoyl-phosphate synthase large subunit: D1F64_21245; phosphoribosylformylglycinamidine synthase subunit PurQ / glutaminase: purQ (D1F64_15465).
- Urea-1-carboxylate => CO2. Urea-1-carboxylate + H2O <=> 2 CO2 + 2 Ammonia (R00005, EC 3.5.1.54). Catalysed by allophanate hydrolase: atzF (D1F64_10720).
- Urea => Ammonia + HCO3-. Urea + 2 H2O <=> HCO3- + 2 Ammonia (R13420, EC 3.5.1.5). Catalysed by urease subunit alpha: ureC (D1F64_00205); urease subunit beta: D1F64_00195; urease subunit gamma: D1F64_00185.
- 2-Oxoglutarate => L-Glutamate. L-Aspartate + 2-Oxoglutarate <=> Oxaloacetate + L-Glutamate (R00355, EC 2.6.1.1). Catalysed by aspartate aminotransferase: D1F64_21180.

Name of this pathway: Arginine biosynthesis - Breoghania sp. L-A4
KEGG pathway brn00220
Class: Metabolism > Amino acid metabolism

Modules complete in this genome
- Ornithine biosynthesis, glutamate => ornithine (M00028)
- Arginine biosynthesis, ornithine => arginine (M00844)
